Pentose and glucuronate interconversion in Loktanella atrilutea

Class: Carbohydrate metabolism. Proteins placed by automatic annotation (unreviewed entries).

Member: mannonate dehydratase (EC 4.2.1.8). Genes: uxuA (SAMN05444339_104290, A0A1M5A830)
  D-mannonate = 2-dehydro-3-deoxy-D-gluconate + H2O [RHEA:20097]
Member: glucuronate isomerase (EC 5.3.1.12). Genes: uxaC (SAMN05444339_104282, A0A1M5A712)
  aldehydo-D-galacturonate = keto-D-tagaturonate [RHEA:27702]
  D-glucuronate = D-fructuronate [RHEA:13049]
